Organism: Nonomuraea maritima. Proteins placed by automatic annotation (unreviewed entries).

Sub-pathway: 2-oxobutanoate from pyruvate
Step 1 of 3: (R)-citramalate synthase (EC 2.3.3.21). Genes: SAMN05421874_102550 (A0A1G8VFP1)
  pyruvate + acetyl-CoA + H2O = (3R)-citramalate + CoA + H(+) [RHEA:19045]

Sub-pathway: L-isoleucine from 2-oxobutanoate
Step 1 of 4: acetolactate synthase (EC 2.2.1.6). Genes: SAMN05421874_102573 (A0A1G8VJ59), SAMN05421874_102574 (A0A1G8VJN5)
  2 pyruvate + H(+) = (2S)-2-acetolactate + CO2 [RHEA:25249]
Step 2 of 4: ketol-acid reductoisomerase (NADP(+)) (EC 1.1.1.86); ketol-acid reductoisomerase [NAD(P)(+)] (EC 1.1.1.383). Genes: ilvC (SAMN05421874_102572, A0A1G8VGU2)
  (2R)-2,3-dihydroxy-3-methylbutanoate + NADP(+) = (2S)-2-acetolactate + NADPH + H(+) [RHEA:22068]
  (2R,3R)-2,3-dihydroxy-3-methylpentanoate + NADP(+) = (S)-2-ethyl-2-hydroxy-3-oxobutanoate + NADPH + H(+) [RHEA:13493]
Step 3 of 4: dihydroxy-acid dehydratase (EC 4.2.1.9). Genes: ilvD (SAMN05421874_13950, A0A1G9QMI7)
  (2R)-2,3-dihydroxy-3-methylbutanoate = 3-methyl-2-oxobutanoate + H2O [RHEA:24809]
  (2R,3R)-2,3-dihydroxy-3-methylpentanoate = (S)-3-methyl-2-oxopentanoate + H2O [RHEA:27694]
Step 3 of 4: dihydroxy-acid dehydratase (EC 4.2.1.9). Genes: ilvD (SAMN05421874_102282, A0A1G8UUV4)
  (2R,3R)-2,3-dihydroxy-3-methylpentanoate = (S)-3-methyl-2-oxopentanoate + H2O [RHEA:27694]
  (2R)-2,3-dihydroxy-3-methylbutanoate = 3-methyl-2-oxobutanoate + H2O [RHEA:24809]
Step 4 of 4: branched-chain-amino-acid transaminase (EC 2.6.1.42). Genes: SAMN05421874_102554 (A0A1G8VG42)
  L-isoleucine + 2-oxoglutarate = (S)-3-methyl-2-oxopentanoate + L-glutamate [RHEA:24801]
  L-valine + 2-oxoglutarate = 3-methyl-2-oxobutanoate + L-glutamate [RHEA:24813]
  L-leucine + 2-oxoglutarate = 4-methyl-2-oxopentanoate + L-glutamate [RHEA:18321]

Pathway: L-isoleucine biosynthesis (amino-acid biosynthesis) in Nonomuraea maritima.
